Organism: Spiroplasma chrysopicola DF-1. Proteins placed by automatic annotation (unreviewed entries).

Sub-pathway: XMP from IMP
Step 1 of 1: IMP dehydrogenase (EC 1.1.1.205). Genes: guaB (SCHRY_v1c10240, R4UJW1)
  IMP + NAD(+) + H2O = XMP + NADH + H(+) [RHEA:11708]

Pathway: XMP biosynthesis via de novo pathway (purine metabolism) in Spiroplasma chrysopicola DF-1.
